Organism: Nocardia cerradoensis. Proteins placed by automatic annotation (unreviewed entries).

Member. Genes: hypF (B7C42_05776, A0A231GZY2)
  C-terminal L-cysteinyl-[HypE protein] + carbamoyl phosphate + ATP + H2O = C-terminal S-carboxamide-L-cysteinyl-[HypE protein] + AMP + phosphate + diphosphate + H(+) [RHEA:55636]

Pathway: [NiFe] hydrogenase maturation (protein modification) in Nocardia cerradoensis.
